Pyrimidine metabolism in Bipolaris sorokiniana
Subsystem of Bipolaris_sorokiniana_COBRApy_compatible (JorgeAEP/JorgeEspejel_MasterThesis), a genome-scale metabolic model of Bipolaris sorokiniana. It holds 54 reactions and 31 genes.

reaction | equation | compartment | EC | gene rule | PMID
UDP phosphohydrolase | H2O + UDP <=> Orthophosphate + UMP | system | 3.6.1.5, 3.6.1.6 | COCSADRAFT_214433 or COCSADRAFT_316336 | -
ATP:UMP phosphotransferase | ATP + UMP <=> ADP + UDP | system | 2.7.4.4, 2.7.4.14, 2.7.4.22 | COCSADRAFT_95193 | -
uridine triphosphate pyrophosphohydrolase | H2O + UTP <=> Diphosphate + UMP | system | 3.6.1.9, 3.6.1.- | COCSADRAFT_120120 or COCSADRAFT_126815 | -
uridine 5'-monophosphate phosphohydrolase | H2O + UMP <=> Orthophosphate + Uridine | system | 3.1.3.5, 3.1.3.- | COCSADRAFT_32652 or COCSADRAFT_171381 | -
ATP:uridine 5'-phosphotransferase | ATP + Uridine => ADP + UMP | system | 2.7.1.48, 2.7.1.213 | COCSADRAFT_155561 | -
orotidine-5'-phosphate carboxy-lyase (UMP-forming) | Orotidine 5'-phosphate <=> CO2 + UMP | system | 4.1.1.23 | COCSADRAFT_179464 | -
UMP:diphosphate phospho-alpha-D-ribosyltransferase | Diphosphate + UMP <=> Uracil + 5-Phospho-alpha-D-ribose 1-diphosphate | system | 2.4.2.9 | COCSADRAFT_82367 or COCSADRAFT_36277 | -
uracil hydro-lyase (adding D-ribose 5-phosphate;pseudouridine-5'-phosphate-forming) | Uracil + D-Ribose 5-phosphate <=> H2O + Pseudouridine 5'-phosphate | system | 4.2.1.70 | COCSADRAFT_137719 | -
ATP:pseudouridine 5'-phosphotransferase | ATP + Pseudouridine <=> ADP + Pseudouridine 5'-phosphate | system | 2.7.1.83 | COCSADRAFT_137719 | -
uridine ribohydrolase | H2O + Uridine <=> Uracil + D-Ribose | system | 3.2.2.3, 3.2.2.8 | COCSADRAFT_40171 | -
orotidine-5'-phosphate:diphosphate phospho-alpha-D-ribosyl-transferase | Diphosphate + Orotidine 5'-phosphate <=> 5-Phospho-alpha-D-ribose 1-diphosphate + Orotate | system | 2.4.2.10 | COCSADRAFT_313750 or COCSADRAFT_179464 | -
(S)-dihydroorotate:fumarate oxidoreductase | Fumarate + (S)-Dihydroorotate <=> Succinate + Orotate | system | 1.3.98.1 | COCSADRAFT_162941 | -
(S)-dihydroorotate:quinone oxidoreductase | (S)-Dihydroorotate + Quinone <=> Orotate + Hydroquinone (C15603) | system | 1.3.5.2 | COCSADRAFT_36224 | -
GTP:uridine 5'-phosphotransferase | GTP + Uridine <=> GDP + UMP | system | 2.7.1.48 | COCSADRAFT_155561 | -
uridine 3'-monophosphate phosphohydrolase | H2O + 3'-UMP <=> Orthophosphate + Uridine | system | 3.1.3.6 | COCSADRAFT_32652 | -
cytidine aminohydrolase | H2O + Cytidine <=> Ammonia + Uridine | system | 3.5.4.5 | COCSADRAFT_119604 | -
ATP:UDP phosphotransferase | ATP + UDP <=> ADP + UTP | system | 2.7.4.6 | COCSADRAFT_23633 | -
UTP phosphohydrolase | H2O + UTP <=> Orthophosphate + UDP | system | 3.6.1.5, 3.6.1.39 | COCSADRAFT_214433 or COCSADRAFT_316336 | -
UTP:ammonia ligase (ADP-forming) | ATP + Ammonia + UTP <=> ADP + Orthophosphate + CTP | system | 6.3.4.2 | COCSADRAFT_37655 | -
CTP diphosphohydrolase (diphosphate-forming); | H2O + CTP <=> Diphosphate + CMP | system | 3.6.1.9, 3.6.1.65, 3.6.1.- | COCSADRAFT_120120 or COCSADRAFT_126815 | -
CTP phosphohydrolase | H2O + CTP <=> Orthophosphate + CDP | system | 3.6.1.5 | COCSADRAFT_214433 or COCSADRAFT_316336 | -
ATP:CMP phosphotransferase | ATP + CMP <=> ADP + CDP | system | 2.7.4.14, 2.7.4.25 | COCSADRAFT_95193 | -
CDP phosphohydrolase | H2O + CDP <=> Orthophosphate + CMP | system | 3.6.1.5 | COCSADRAFT_214433 or COCSADRAFT_316336 | -
ATP:CDP phosphotransferase | ATP + CDP <=> ADP + CTP | system | 2.7.4.6 | COCSADRAFT_23633 | -
UTP:L-glutamine amido-ligase (ADP-forming) | H2O + ATP + L-Glutamine + UTP <=> ADP + Orthophosphate + L-Glutamate + CTP | system | 6.3.4.2 | COCSADRAFT_37655 | -
HCO3-:L-glutamine amido-ligase (ADP-forming, carbamate-phosphorylating) | H2O + 2 ATP + L-Glutamine + HCO3- <=> 2 ADP + Orthophosphate + L-Glutamate + Carbamoyl phosphate | system | 6.3.5.5 | COCSADRAFT_78202 or COCSADRAFT_37906 or XP_007700786.1 | -
carbamoyl-phosphate:L-aspartate carbamoyltransferase | L-Aspartate + Carbamoyl phosphate <=> Orthophosphate + N-Carbamoyl-L-aspartate | system | 2.1.3.2 | COCSADRAFT_78202 or COCSADRAFT_37906 | -
(S)-dihydroorotate amidohydrolase | H2O + (S)-Dihydroorotate <=> N-Carbamoyl-L-aspartate | system | 3.5.2.3 | COCSADRAFT_78202 or COCSADRAFT_137881 or COCSADRAFT_37906 | -
2'-deoxycytidine diphosphate:oxidized-thioredoxin 2'-oxidoreductase | H2O + Thioredoxin disulfide + dCDP <=> CDP + Thioredoxin | system | 1.17.4.1 | COCSADRAFT_33284 or COCSADRAFT_181130 | -
2'-deoxyuridine 5'-diphosphate:oxidized-thioredoxin 2'-oxidoreductase | H2O + Thioredoxin disulfide + dUDP <=> UDP + Thioredoxin | system | 1.17.4.1 | COCSADRAFT_33284 or COCSADRAFT_181130 | -
cytidine-5'-monophosphate phosphohydrolase | H2O + CMP <=> Orthophosphate + Cytidine | system | 3.1.3.5, 3.1.3.91, 3.1.3.- | COCSADRAFT_32652 or COCSADRAFT_171381 | -
ATP:cytidine 5'-phosphotransferase | ATP + Cytidine <=> ADP + CMP | system | 2.7.1.48, 2.7.1.213 | COCSADRAFT_155561 | -
GTP:cytidine 5'-phosphotransferase | GTP + Cytidine <=> GDP + CMP | system | 2.7.1.48 | COCSADRAFT_155561 | -
cytidine 3'-phosphate phosphohydrolase | H2O + 3'-CMP <=> Orthophosphate + Cytidine | system | 3.1.3.6 | COCSADRAFT_32652 | -
dCMP aminohydrolase | H2O + dCMP <=> Ammonia + dUMP | system | 3.5.4.12 | COCSADRAFT_169745 | -
dUTP nucleotidohydrolase | H2O + dUTP <=> Diphosphate + dUMP | system | 3.6.1.23 | COCSADRAFT_182249 | -
5,10-methylenetetrahydrofolate:dUMP C-methyltransferase | 5,10-Methylenetetrahydrofolate + dUMP <=> dTMP + Dihydrofolate | system | 2.1.1.45 | COCSADRAFT_314531 | -
thymidylate 5'-phosphohydrolase | H2O + dTMP <=> Orthophosphate + Thymidine | system | 3.1.3.5, 3.1.3.35, 3.1.3.89, 3.1.3.- | COCSADRAFT_32652 or COCSADRAFT_172510 or COCSADRAFT_171381 | -
dTDP phosphohydrolase | H2O + dTDP <=> Orthophosphate + dTMP | system | 3.6.1.5 | COCSADRAFT_214433 or COCSADRAFT_316336 | -
dTTP diphosphohydrolase | H2O + dTTP <=> Diphosphate + dTMP | system | 3.6.1.9, 3.6.1.- | COCSADRAFT_120120 or COCSADRAFT_126815 | -
2'-deoxyuridine 5'-monophosphate phosphohydrolase | H2O + dUMP <=> Orthophosphate + Deoxyuridine | system | 3.1.3.5, 3.1.3.89, 3.1.3.- | COCSADRAFT_32652 or COCSADRAFT_172510 or COCSADRAFT_171381 | -
deoxycytidine aminohydrolase | H2O + Deoxycytidine <=> Ammonia + Deoxyuridine | system | 3.5.4.5 | COCSADRAFT_119604 | -
2'-deoxycytidine 5'-monophosphate phosphohydrolase | H2O + dCMP <=> Orthophosphate + Deoxycytidine | system | 3.1.3.5, 3.1.3.89, 3.1.3.- | COCSADRAFT_32652 or COCSADRAFT_172510 or COCSADRAFT_171381 | -
ATP:dCMP phosphotransferase | ATP + dCMP <=> ADP + dCDP | system | 2.7.4.14, 2.7.4.25 | COCSADRAFT_95193 | -
ATP:dCDP phosphotransferase | ATP + dCDP <=> ADP + dCTP | system | 2.7.4.6 | COCSADRAFT_23633 | -
5,6-dihydrouracil amidohydrolase | H2O + 5,6-Dihydrouracil <=> 3-Ureidopropionate | system | 3.5.2.2 | COCSADRAFT_256308 | -
ATP:dUDP phosphotransferase | ATP + dUDP <=> ADP + dUTP | system | 2.7.4.6 | COCSADRAFT_23633 | -
(R)-5,6-dihydrothymine amidohydrolase | H2O + (R)-5,6-Dihydrothymine <=> (R)-3-Ureidoisobutyrate | system | 3.5.2.2 | COCSADRAFT_256308 | -
3-hydroxypropionate:NADP+ oxidoreductase | NADP+ + 3-Hydroxypropanoate <=> NADPH + H+ + 3-Oxopropanoate | system | 1.1.1.298, 1.1.1.- | COCSADRAFT_155785 | -
5,10-methylenetetrahydrofolate:deoxycytidylate 5-hydroxymethyltransferase | H2O + 5,10-Methylenetetrahydrofolate + dCMP <=> Tetrahydrofolate + 5-Hydroxymethyldeoxycytidylate | system | 2.1.2.8 | - | -
ATP:5-hydroxymethyldeoxycytidylate phosphotransferase | ATP + 5-Hydroxymethyldeoxycytidylate => ADP + 2'-Deoxy-5-hydroxymethylcytidine-5'-diphosphate | system | 2.7.4.12 | - | -
ATP:2'-deoxy-5-hydroxymethylcytidine-5'-diphosphate phosphotransferase | ATP + 2'-Deoxy-5-hydroxymethylcytidine-5'-diphosphate => ADP + 2'-Deoxy-5-hydroxymethylcytidine-5'-triphosphate | system | 2.7.4.6 | COCSADRAFT_23633 | -
ATP:dTDP phosphotransferase | ATP + dTDP <=> ADP + dTTP | system | 2.7.4.6 | COCSADRAFT_23633 | -
dTTP nucleotidohydrolase | H2O + dTTP <=> Orthophosphate + dTDP | system | 3.6.1.5, 3.6.1.39 | COCSADRAFT_214433 or COCSADRAFT_316336 | -

Genes: COCSADRAFT_23633, COCSADRAFT_214433, COCSADRAFT_316336, COCSADRAFT_95193, COCSADRAFT_32652, COCSADRAFT_171381, COCSADRAFT_155561, COCSADRAFT_120120, COCSADRAFT_126815, COCSADRAFT_37655, COCSADRAFT_78202, COCSADRAFT_37906, XP_007700786.1, COCSADRAFT_179464, COCSADRAFT_82367, COCSADRAFT_36277, COCSADRAFT_137719, COCSADRAFT_40171, COCSADRAFT_172510, COCSADRAFT_169745, COCSADRAFT_162941, COCSADRAFT_36224, COCSADRAFT_313750, COCSADRAFT_119604, COCSADRAFT_137881, COCSADRAFT_33284, COCSADRAFT_181130, COCSADRAFT_182249, COCSADRAFT_314531, COCSADRAFT_256308, COCSADRAFT_155785